A KEGG organism pathway
Organism: Maridesulfovibrio salexigens (Prokaryotes > Bacteria > Thermodesulfobacteriota > Maridesulfovibrio)
Projected from a reference pathway through KEGG orthologs, so not all of it need apply to this organism.

Reactions:
Malonyl-CoA + Acyl-carrier protein => Malonyl-[acyl-carrier protein]. Malonyl-CoA + Acyl-carrier protein <=> CoA + Malonyl-[acyl-carrier protein] (R01626, EC 2.3.1.39). Catalysed by [acyl-carrier-protein] S-malonyltransferase: Desal_3757.
Apo-[acyl-carrier protein] => Acyl-carrier protein. CoA + Apo-[acyl-carrier protein] <=> Adenosine 3',5'-bisphosphate + Acyl-carrier protein (R01625, EC 2.7.8.7). Catalysed by holo-[acyl-carrier protein] synthase: Desal_1993.

Other genes on the map:
Desal_0524: acyl-carrier protein [K02078]
Desal_0537: phosphopantetheine-binding [K02078]
Desal_0659: acyl carrier protein [K02078]

This pathway is Mycolic acid biosynthesis - Maridesulfovibrio salexigens.
KEGG pathway dsa00074
Class: Metabolism > Lipid metabolism

Mycolic acids are alpha-alkyl, beta-hydroxy long-chain fatty acids, which are essential components of the cell walls of mycobacteria and related bacteria such as Nocardia and Rhodococcus. The structures of mycolic acids are composed of a meromycolic chain and an alpha-branch. Functional groups and carbon chain lengths vary depending on the genus, species and strain levels of bacteria. Corynebacteria also synthesize mycolic acids, called corynomycolic acids, which are shorter and less modified than mycobacterial mycolic acids. In mycobacteria, the biosynthetic pathway starts with de novo synthesis and elongation of fatty acids by FAS I and FAS II, respectively. FAS II products undergo further elongation, desaturation and modification to produce meromycolic acids, while carboxylation of very-long-chain acyl-CoA further elongated by FAS I yields carboxyacyl-CoA (alpha-branch). Mycolic beta-ketoester formed by condensation of the activated meromycolic chain and the carboxylated acyl chain, upon reduction, leads to the mature mycolate, TMM (trehalose monomycolate). Mycolyltransferase (Ag85) then catalyzes the transfer of a mycolate from TMM to the cell wall arabinogalactan and to other TMMs to form mAGP and TDM (trehalose dimycolate), respectively.
